Organism: Punica granatum
Source: MapMan bin assignment (PLAZA 5.0)

Component (2):
PGR142G2139, PGR119G1342

Component (1):
PGR142G1883

MapMan bin: Protein biosynthesis > translation elongation > eEF1 aminoacyl-tRNA binding factor activity > eEF1B eEF1A-GDP-recycling complex
Identifier: 17.5.1.2
Parent bin: Protein biosynthesis > translation elongation > eEF1 aminoacyl-tRNA binding factor activity
Child terms with annotated genes: Protein biosynthesis > translation elongation > eEF1 aminoacyl-tRNA binding factor activity > eEF1B eEF1A-GDP-recycling complex > component eEF1B-beta/-delta (2); Protein biosynthesis > translation elongation > eEF1 aminoacyl-tRNA binding factor activity > eEF1B eEF1A-GDP-recycling complex > component eEF1B-gamma (1)
